Carbohydrate metabolism > nucleotide sugar biosynthesis > UDP-L-arabinose biosynthesis > salvage biosynthesis > L-arabinose kinase
Lactuca sativa, MapMan bin assignment (PLAZA 5.0)

Identifier: 3.13.7.2.1
Parent bin: Carbohydrate metabolism > nucleotide sugar biosynthesis > UDP-L-arabinose biosynthesis > salvage biosynthesis

Genes assigned to this bin (2):
- Lsat_1_v5_gn_3_26460
- Lsat_1_v5_gn_5_56521
